Pyridoxal 5'-phosphate salvage in Phytoactinopolyspora halophila

Class: Cofactor metabolism. Proteins placed by automatic annotation (unreviewed entries).

Sub-pathway: pyridoxal 5'-phosphate from pyridoxine 5'-phosphate
Step 1 of 1: pyridoxal 5'-phosphate synthase (EC 1.4.3.5). Genes: pdxH (DPM12_03790, A0A329R052)
  pyridoxine 5'-phosphate + O2 = pyridoxal 5'-phosphate + H2O2 [RHEA:15149]
  pyridoxamine 5'-phosphate + O2 + H2O = pyridoxal 5'-phosphate + H2O2 + NH4(+) [RHEA:15817]
